One subsystem of EMBL GEMs Acinetobacter boissieri ANC 4422, a genome-scale metabolic model of Acinetobacter boissieri ANC 4422: 3 reactions and 2 genes.
The model file names no subsystems; reactions are grouped by the subsystem or pathway that their identifiers have in BiGG, VMH, KEGG or MetaCyc, so a group may be only a fragment of its pathway.

- Dihydroneopterin => Glycolaldehyde + 2 Amino 4 hydroxy 6 hydroxymethyl 7 8 dihydropteridine in the cytosol. Dihydroneopterin aldolase, no gene assigned.
- 4-Aminobenzoate + 2 Amino 4 hydroxy 6 hydroxymethyl 7 8 dihydropteridine => Dihydropteroate + H2O in the cytosol. Dihydropteroate synthase, encoded by WP_092747590.1.
- Chorismate + Ammonium => 4-amino-4-deoxychorismate + H2O in the cytosol. PABB (EC 2.6.1.85), encoded by WP_092749344.1.

Genes: WP_092747590.1, WP_092749344.1

Subsystem: Folate biosynthesis